EMBL GEMs Plesiocystis pacifica SIR 1: Carbohydrates and related molecules
Organism: Plesiocystis pacifica SIR 1
9 reactions and 4 genes.
The model file names no subsystems; reactions are grouped by the subsystem or pathway that their identifiers have in BiGG, VMH, KEGG or MetaCyc, so a group may be only a fragment of its pathway.

- H2O + Nicotinamide adenine dinucleotide + Propanal => 2 H+ + Nicotinamide adenine dinucleotide - reduced + Propionate (n-C3:0) in the cytosol. Aldehyde dehydrogenase  propanal  NAD, encoded by WP_006977074.1.
- H2O + Nicotinamide adenine dinucleotide + Aminoacetaldehyde => Glycine + H+ + Nicotinamide adenine dinucleotide - reduced in the cytosol. Aldehyde dehydrogenase  aminoacetaldehyde  NAD, encoded by WP_006977074.1.
- H2O + Nicotinamide adenine dinucleotide + Hexanal => 2 H+ + Hexanoate (n-C6:0) + Nicotinamide adenine dinucleotide - reduced in the cytosol. Aldehyde dehydrogenase  hexanal  NAD (EC 1.2.1.3, 1.2.1.36, 1.2.1.48), encoded by WP_006977074.1.
- H2O + Formamide => Formate + Ammonium in the cytosol. FORAMD (EC 3.5.1.49), encoded by WP_006973974.1.
- 2 Glyoxylate + H+ => CO2 + 2 Hydroxy 3 oxopropanoate in the cytosol. Glyoxalate carboligase (EC 4.1.1.47), encoded by WP_086001081.1.
- (R)-Glycerate + Nicotinamide adenine dinucleotide <=> H+ + Nicotinamide adenine dinucleotide - reduced + 2 Hydroxy 3 oxopropanoate in the cytosol. 2 hydroxy 3 oxopropionate reductase  NAD (EC 1.1.1, 1.1.1.60), no gene assigned.
- ATP + 2-Inosose => ADP + Dihydroxyacetone phosphate + 2 H+ + Malonate semialdehyde in the cytosol. Inositol catabolic reactions  lumped, no gene assigned.
- 2-Methylcitrate <=> Methylisocitrate in the cytosol. Methyl cis aconitase, no gene assigned.
- H+ + L-tartrate => CO2 + (R)-Glycerate in the cytosol. Tartrate decarboxylase (EC 4.1.1.73), encoded by WP_045115867.1.

Genes: WP_006977074.1, WP_006973974.1, WP_086001081.1, WP_045115867.1